EMBL GEMs Microbacterium oxydans: Threonine and Lysine Metabolism
Organism: Microbacterium oxydans
13 reactions and 23 genes.
The model file names no subsystems; reactions are grouped by the subsystem or pathway that their identifiers have in BiGG, VMH, KEGG or MetaCyc, so a group may be only a fragment of its pathway.

- L-Aspartate + ATP <-> 4-Phospho-L-aspartate + ADP in the cytosol. Aspartate kinase (EC 2.7.2.4), encoded by WP_091029204.1.
- L-Aspartate 4-semialdehyde + NADP+ + Phosphate <-> 4-Phospho-L-aspartate + H+ + NADPH in the cytosol. Aspartate-semialdehyde dehydrogenase (EC 1.2.1.11), encoded by WP_091028795.1.
- L-Allo-threonine + NADP+ <-> L-2-Amino-3-oxobutanoate + H+ + NADPH in the cytosol. L-allo-threonine dehydrogenase (EC 1.1.1.381), encoded by WP_091029395.1 or WP_091034517.1.
- L-Homoserine + NADP+ <-> L-Aspartate 4-semialdehyde + H+ + NADPH in the cytosol. Homoserine dehydrogenase (NADPH) (EC 1.1.1.3), encoded by WP_091032448.1 or WP_091033731.1.
- L-Aspartate 4-semialdehyde + Pyruvate -> 2,3-Dihydrodipicolinate + H+ + 2 H2O in the cytosol. Dihydrodipicolinate synthase, encoded by WP_029263611.1 or WP_091029593.1 or WP_091030893.1 or WP_091031898.1 or WP_091032913.1.
- 2,3-Dihydrodipicolinate + H+ + NADPH -> NADP+ + 2,3,4,5-Tetrahydrodipicolinate in the cytosol. Dihydrodipicolinate reductase (NADPH) (EC 1.3.1.26), encoded by WP_091033521.1.
- H2O + Succinyl-CoA + 2,3,4,5-Tetrahydrodipicolinate -> CoA + N-Succinyl-2-L-amino-6-oxoheptanedioate in the cytosol. Tetrahydrodipicolinate succinylase (EC 2.3.1.117), encoded by WP_091034129.1 or WP_091035141.1.
- 2-Oxoglutarate + N-Succinyl-LL-2,6-diaminoheptanedioate <-> L-Glutamate + N-Succinyl-2-L-amino-6-oxoheptanedioate in the cytosol. Succinyldiaminopimelate transaminase (EC 2.6.1.17), encoded by WP_091034062.1 or WP_091034135.1.
- ATP + L-Homoserine -> ADP + H+ + O-Phospho-L-homoserine in the cytosol. Homoserine kinase (EC 2.7.1.39), encoded by WP_091033729.1.
- H2O + O-Phospho-L-homoserine -> Phosphate + L-Threonine in the cytosol. Threonine synthase (EC 4.2.3.1), encoded by WP_091035484.1.
- H2O + N-Succinyl-LL-2,6-diaminoheptanedioate -> LL-2,6-Diaminoheptanedioate + Succinate in the cytosol. Succinyl-diaminopimelate desuccinylase (EC 3.5.1.18), encoded by WP_091031040.1 or WP_091034126.1 or WP_091036290.1.
- LL-2,6-Diaminoheptanedioate <-> Meso-2,6-Diaminoheptanedioate in the cytosol. Diaminopimelate epimerase (EC 5.1.1.7), encoded by WP_091033478.1.
- Meso-2,6-Diaminoheptanedioate + H+ -> CO2 + L-Lysine in the cytosol. Diaminopimelate decarboxylase (EC 4.1.1.20), encoded by WP_091033734.1.

Genes: WP_091028795.1, WP_091029204.1, WP_091029395.1, WP_091034517.1, WP_091033734.1, WP_091033478.1, WP_091033521.1, WP_029263611.1, WP_091029593.1, WP_091030893.1, WP_091031898.1, WP_091032913.1, WP_091032448.1, WP_091033731.1, WP_091033729.1, WP_091031040.1, WP_091034126.1, WP_091036290.1, WP_091034062.1, WP_091034135.1, WP_091034129.1, WP_091035141.1, WP_091035484.1